superpathway of C28 brassinosteroid biosynthesis

Organism: Spirodela polyrhiza
Source: SpirodelaCyc enzyme list, placed on PMN pathways by enzyme name (computationally predicted pathway/genome database)

Reactions in order:
1. H+ + teasterone + NADPH + dioxygen => 7-oxateasterone + NADP+ + H2O (EC 1.14.13; RXN-11537)
   no enzyme is linked to this step in the database
2. 7-oxateasterone => 7-oxatyphasterol (RXN-11539)
   no enzyme is linked to this step in the database
3. H+ + typhasterol + NADPH + dioxygen => 7-oxatyphasterol + NADP+ + H2O (EC 1.14.13; RXN-11538)
   no enzyme is linked to this step in the database
[brassinosteroid biosynthesis II]
4. campesterol => campest-4-en-3β-ol (EC 5.3.3.1; RXN-709)
   no enzyme is linked to this step in the database
5. campest-4-en-3β-ol + NAD+ => campest-4-en-3-one + NADH + H+ (EC 1.1.1.357; RXN-710)
   no enzyme is linked to this step in the database
6. H+ + campest-4-en-3-one + dioxygen + NADPH => (22α)-hydroxy-campest-4-en-3-one + H2O + NADP+ (EC 1.14.13; RXN-4231)
   enzyme: campest-4-en-3-one hydroxylase, encoded by SPIPO2G0104100, SPIPO10G0030400
7. H+ + campesterol + dioxygen + NADPH => (22α)-hydroxy-campesterol + H2O + NADP+ (EC 1.14.13; RXN-4225)
   enzyme: campesterol,NADPH:oxygen oxidoreductase, encoded by SPIPO2G0104100, SPIPO10G0030400
8. (22α)-hydroxy-campesterol + an oxidized electron carrier => (22α)-hydroxy-campest-4-en-3-one + a reduced two electron carrier (EC 1.1.99; RXN-4226)
   no enzyme is linked to this step in the database
9. H+ + (22α)-hydroxy-campest-4-en-3-one + NADPH => (22S,24R)-22-hydroxy-5α-ergostan-3-one + NADP+ (EC 1.3.1; RXN-4229)
   no enzyme is linked to this step in the database
   follows step 6
10. H+ + campest-4-en-3-one + NADPH => (5α)-campestan-3-one + NADP+ (EC 1.3.1; RXN-711)
   no enzyme is linked to this step in the database
   follows step 5
11. H+ + (5α)-campestan-3-one + dioxygen + NADPH => (22S,24R)-22-hydroxy-5α-ergostan-3-one + H2O + NADP+ (EC 1.14.13; RXN-4230)
   no enzyme is linked to this step in the database
12. (22S,24R)-22-hydroxy-5α-ergostan-3-one + a reduced two electron carrier => 6-deoxocathasterone + an oxidized electron carrier (EC 1.1; RXN-4228)
   no enzyme is linked to this step in the database
   follows step 9
13. (5α)-campestan-3-one + a reduced two electron carrier => campestanol + an oxidized electron carrier (EC 1.1; RXN-712)
   no enzyme is linked to this step in the database
   follows step 10
14. H+ + campestanol + dioxygen + NADPH => 6-deoxocathasterone + H2O + NADP+ (EC 1.14.13; RXN-773)
   enzyme: campestanol hydroxylase, encoded by SPIPO2G0104100, SPIPO10G0030400
15. 6-deoxocathasterone + dioxygen + a reduced two electron carrier => 6-deoxoteasterone + H2O + an oxidized electron carrier (EC 1.14.99; RXN-774)
   enzyme: 6-deoxocathasterone hydroxylase, encoded by SPIPO23G0002100
   follows step 12
16. 6-deoxoteasterone + an oxidized electron carrier => 3-dehydro-6-deoxoteasterone + a reduced two electron carrier (EC 1.1; RXN-775)
   no enzyme is linked to this step in the database
17. (22S,24R)-22-hydroxy-5α-ergostan-3-one + dioxygen + NADPH + H+ => 3-dehydro-6-deoxoteasterone + NADP+ + H2O (EC 1.14.13.112; RXN-11101)
   enzyme: (22S)-22-hydroxy-5alpha-campestan-3-one C-23 hydroxylase, encoded by SPIPO3G0092100
   follows step 9
18. H+ + (22α)-hydroxy-campest-4-en-3-one + NADPH + dioxygen => (22R,23R)-22,23-dihydroxy-campest-4-en-3-one + NADP+ + H2O (EC 1.14.13; RXN-11530)
   enzyme: (22S)-22-hydroxy-campest-4-en-3-one C-23 hydroxylase, encoded by SPIPO3G0092100
   follows step 8
19. H+ + (22α)-hydroxy-campesterol + NADPH + dioxygen => (22R,23R)-22,23-dihydroxycampesterol + NADP+ + H2O (EC 1.14.13; RXN-11529)
   enzyme: (22S)-22-hydroxy-campesterol C-23 hydroxylase, encoded by SPIPO3G0092100
   follows step 7
20. (22R,23R)-22,23-dihydroxycampesterol + an oxidized electron carrier => (22R,23R)-22,23-dihydroxy-campest-4-en-3-one + a reduced two electron carrier (EC 1.1.99; RXN-11533)
   no enzyme is linked to this step in the database
21. (22R,23R)-22,23-dihydroxy-campest-4-en-3-one + a reduced two electron carrier => 3-dehydro-6-deoxoteasterone + an oxidized electron carrier (EC 1.1; RXN-11534)
   no enzyme is linked to this step in the database
   follows step 18
22. 3-dehydro-6-deoxoteasterone + a reduced two electron carrier => 6-deoxotyphasterol + an oxidized electron carrier (EC 1.1; RXN-776)
   no enzyme is linked to this step in the database
   follows step 17, 16
23. a reduced two electron carrier + (22S,24R)-22-hydroxy-5α-ergostan-3-one => 3-epi-6-deoxocathasterone + an oxidized electron carrier (EC 1.1.99; RXN-11532)
   no enzyme is linked to this step in the database
   follows step 9
24. H+ + 3-epi-6-deoxocathasterone + NADPH + dioxygen => 6-deoxotyphasterol + NADP+ + H2O (EC 1.14.13; RXN-11531)
   enzyme: 3-epi-6-deoxocathasterone C-23 hydroxylase, encoded by SPIPO3G0092100

Genes (4): SPIPO2G0104100, SPIPO10G0030400, SPIPO23G0002100, SPIPO3G0092100

Identifier: PWY-6544
Sub-pathways: brassinosteroid biosynthesis II
Evidence in the reference record: experimental
References: PMID 17138693, 12529536

Summary (from the reference record of this pathway):
Brassinosteroids (BRs) are steroidal hormones that regulate the growth and development of plants. The most abundant and widely occurring BRs are C28 steroids, and among them, brassinolide (BL) is the most biologically active one. The biosynthesis pathway of BL was initially elucidated by extensive metabolic studies which suggested parallel-branched pathways, namely the early and late C-6 oxidation pathways (brassinosteroid biosynthesis I). In all plant species examined to date, the 6-deoxo intermediates are predominant indicating that the late C-6 oxidation branch is the main route. Following the identification and biochemical characterization of CYP P450s involved in BR biosynthesis, an early C-22 oxidation branch (brassinosteroid biosynthesis II) was proposed which was indicated to be the dominant route leading to BL biosynthesis. More recently, a new shortcut via C-23 hydroxylation following C-22 oxidation was demonstrated (brassinosteroid biosynthesis II). Additional modifications (for example, lactonization) of the intermediates have also been reported [PMID 18685225]. The BL biosynthesis pathway may be best represented as a grid where substantial interconnections between the different proposed routes exist [PMID 17138693, 12529536].
